Organism: Coffea canephora
Source: MapMan bin assignment (PLAZA 5.0)

Genes assigned to this bin (1):
- Cc09_g00990

MapMan bin: External stimuli response > pathogen > effector-triggered immunity (ETI) network > immunity suppressor protein (SOBER/TIPSY)
Identifier: 26.9.2.6
Parent bin: External stimuli response > pathogen > effector-triggered immunity (ETI) network
